Glyoxylate cycle in Nocardia flavorosea

Class: Carbohydrate metabolism. Proteins placed by automatic annotation (unreviewed entries).

Sub-pathway: (S)-malate from isocitrate
Step 2 of 2: malate synthase (EC 2.3.3.9). Genes: glcB (HGA15_22905, A0A846YJ77)
  glyoxylate + acetyl-CoA + H2O = (S)-malate + CoA + H(+) [RHEA:18181]
